Adenosylcobalamin biosynthesis in Paenibacillus albiflavus

Class: Cofactor biosynthesis. Proteins placed by automatic annotation (unreviewed entries).

Sub-pathway: adenosylcobalamin from cob(II)yrinate a,c-diamide
Step 2 of 7: corrinoid adenosyltransferase (EC 2.5.1.17). Genes: E0485_20670 (A0A4R4E7P4)
  2 cob(II)yrinate a,c diamide + reduced [electron-transfer flavoprotein] + 2 ATP = 2 adenosylcob(III)yrinate a,c-diamide + 2 triphosphate + oxidized [electron-transfer flavoprotein] + 3 H(+) [RHEA:11528]
  2 cob(II)alamin + reduced [electron-transfer flavoprotein] + 2 ATP = 2 adenosylcob(III)alamin + 2 triphosphate + oxidized [electron-transfer flavoprotein] + 3 H(+) [RHEA:28671]
Step 5 of 7: adenosylcobinamide-phosphate guanylyltransferase (EC 2.7.7.62); adenosylcobinamide kinase (EC 2.7.1.156). Genes: E0485_20690 (A0A4R4E4X2)
  adenosylcob(III)inamide phosphate + GTP + H(+) = adenosylcob(III)inamide-GDP + diphosphate [RHEA:22712]
  adenosylcob(III)inamide + GTP = adenosylcob(III)inamide phosphate + GDP + H(+) [RHEA:15765]
  adenosylcob(III)inamide + ATP = adenosylcob(III)inamide phosphate + ADP + H(+) [RHEA:15769]
Step 7 of 7: adenosylcobinamide-GDP ribazoletransferase (EC 2.7.8.26). Genes: cobS (E0485_20680, A0A4R4E2N1)
  alpha-ribazole 5'-phosphate + adenosylcob(III)inamide-GDP = adenosylcob(III)alamin 5'-phosphate + GMP + H(+) [RHEA:23560]
  alpha-ribazole + adenosylcob(III)inamide-GDP = adenosylcob(III)alamin + GMP + H(+) [RHEA:16049]

Not placed at a step:
Other members. Genes: cobD (E0485_20685, A0A4R4E2Y8)
